Pathway: Cadherin signaling - Pygoscelis adeliae (Adelie penguin)
KEGG pathway padl04519
Organism: Pygoscelis adeliae (Adelie penguin) (Eukaryotes > Animals > Birds > other Neoaves)
Projected from a reference pathway through KEGG orthologs, so not all of it need apply to this organism.
Only part of this genome's gene assignments is listed here.

Interactions and regulation (reference wiring, genes placed by orthology)
- Key: -> activation, -| inhibition, => induced expression, =| repressed expression, --- binding, -+- dissociation, ..> indirect effect, -/- lost interaction, ... state change.
- the complex of WASF1 + ABI2 + NCKAP1 + CYFIP1/CYFIP2 -> ARPC5 group (ARPC5, ARPC3, ARPC1A, ARPC1B, ACTR3B, ACTR2, ARPC2, 103918500 [ACTR3])
- ARPC5 group -> ACTB
- WNT16 group (WNT16, WNT4, WNT2, WNT2B, WNT3, WNT3A, WNT5B, WNT5A, WNT6, WNT7B, WNT7A, WNT8B, WNT8A, WNT10A, WNT11, WNT9B, WNT9A, 103921994 [WNT4], 103922005 [WNT4], 103919182 [WNT11]) -> the complex of LRP6/LRP5 + FZD10 group (FZD10, FZD9, FZD2, FZD5, FZD3, FZD1, FZD7, FZD4, FZD6)
- the complex of LRP6/LRP5 + FZD10 group -> DVL1/DVL3
- DVL1/DVL3 -| the complex of GSK3B + AXIN1/AXIN2 + APC
- CDH2 group (CDH2, CDH4, CDH5, CDH7, CDH8, CDH10, CDH11, CDH12, CDH13, CDH17, CDH18, CDH20, CDH19, CDH26, CDH23, CDH22) -+- CTNND1/CTNND2; CTNNB1
- CTNND1/CTNND2 -> VAV2/VAV3
- CTNND1/CTNND2 -| RHOA
- VAV2/VAV3 -> CDC42; RAC1/RAC2/RAC3
- RHOA -> ROCK1/ROCK2
- ROCK1/ROCK2 -> CHUK/IKBKB (indirect effect)
- CHUK/IKBKB phosphorylates NFKBIA
- NFKBIA -+- NFKB1
- CTNNB1 -> CTNNB1 (indirect effect)
- CTNNB1 -+- CTNNA3/CTNNA1/CTNNA2
- CTNNB1 -> the complex of LEF1/TCF7/TCF7L2 + EP300/CREBBP
- CTNNA3/CTNNA1/CTNNA2 -| CHUK/IKBKB
- GSK3B -| CTNNB1 (phosphorylation)
- the complex of PCDHAC1/103925593 [PCDHA] + 103925595 [PCDHB] + 103921969 [PCDHGC] -| PTK2
- 103921969 [PCDHGC] -> AXIN1/AXIN2 (indirect effect)
- AXIN1/AXIN2 -> the complex of GSK3B + APC + CSNK1A1
- 103921969 [PCDHGC] -| CTNNB1
- RAC1/RAC2/RAC3 -> WASF1
- CDH2 group --- CTNNB1; JUP; CTNND1/CTNND2
- CDH2 group -> EGFR; FGFR1; MET; FLT4/KDR; IGF1R; PDGFRA/PDGFRB
- CTNND1/CTNND2 -> ARHGAP35
- ARHGAP35 -| RHOA
- JUP --- CTNNA3/CTNNA1/CTNNA2
- CTNNA3/CTNNA1/CTNNA2 --- WTIP/LIMD1; ACTB; FMN1 group (FMN1, AFDN, LIMA1, TJP1, VCL, ACTN1)
- CTNNA3/CTNNA1/CTNNA2 -> WWC1
- WTIP/LIMD1 -> the complex of TEAD4/TEAD1/103914426 [TEAD] + YAP1/WWTR1 (indirect effect)
- WTIP/LIMD1 -| the complex of LATS1/LATS2 + MOB1B/MOB1A
- the complex of LATS1/LATS2 + MOB1B/MOB1A -| the complex of TEAD4/TEAD1/103914426 [TEAD] + YAP1/WWTR1 (phosphorylation)
- FMN1 group --- ACTB
- CTNNB1 --- CTNNA3/CTNNA1/CTNNA2
- WWC1 -> the complex of LATS1/LATS2 + MOB1B/MOB1A
- the complex of SAV1 + STK3 -> LATS1/LATS2 (phosphorylation)
- PCDH7 group (PCDH7, PCDH20, PCDH9, PCDH11X, PCDH1) -| PPP1CB/PPP1CC; CTNNB1
- PCDH8 group (PCDH8, PCDH17, PCDH18, PCDH12, PCDH19, 103921602 [PCDH12_17_18]) -> the complex of GSK3B + APC + CSNK1A1 (indirect effect)
- PCDH8 group -> TAOK1/TAOK3
- PCDH8 group --- CDH2/CDH11
- TAOK1/TAOK3 -> MAP2K3 (phosphorylation)
- MAP2K3 -> MAPK12 group (MAPK12, MAPK11, MAPK13, MAPK14) (phosphorylation)
- MAPK12 group -> the complex of CDH2 + PCDH8 group + TAOK1/TAOK3
- EGFR -> RRAS2 group (RRAS2, MRAS, HRAS, KRAS, NRAS) (indirect effect)
- RRAS2 group -> RAF1
- RAF1 -> MAP2K1/MAP2K2 (phosphorylation)
- MAP2K1/MAP2K2 -> MAPK1 (phosphorylation)
- PCDH8 group --- CDH2; the complex of WASF1 + ABI2 + NCKAP1 + CYFIP1/CYFIP2
- the complex of WASF1 + ABI2 + NCKAP1 + CYFIP1/CYFIP2 -> ARPC5 group
- ACTB -> CDH2; GABRR3 group (GABRR3, GABRR2, GABRR1, GABRA1, GABRA6, GABRA5, GABRA3, GABRA2, GABRA4, GABRB2, GABRB3, GABRB1, GABRD, GABRE, GABRG2, GABRG1, GABRP, GABRQ, 103923061 [GABRG], 103916286 [GABRP]) (indirect effect)
- PCDH8 group --- GABRR3 group
- ERBIN -| SHOC2
- SHOC2 -> RRAS2 group
- PKP1 -| the complex of YWHAZ group (YWHAZ, YWHAB, YWHAQ, YWHAE, YWHAG, YWHAH) + YAP1/WWTR1
- PKP2 -> YAP1/WWTR1 (indirect effect)
- 103924270 [PCDH15] --- CDH23
- CDH23 --- USH1C/USH1G
- USH1C/USH1G --- MYO1E group (MYO1E, MYO1D, MYO1C, MYO1A, MYO1B, MYO1H, MYO7A, 103921157 [MYO1])
- CDH23 --- 103924270 [PCDH15]
- 103924270 [PCDH15] --- the complex of LHFPL6/LHFPL2/LHFPL5 + TMIE + TMC2 group (TMC2, TMC6, TMC5, TMC7, TMC1, TMC3) + CIB2
- WNT16 group -> the complex of LRP6/LRP5 + FZD10 group
- the complex of LRP6/LRP5 + FZD10 group -> CTNNB1 (indirect effect)
- CTNNB1 -> the complex of LEF1/TCF7/TCF7L2 + EP300/CREBBP
- the complex of 103923154 [DSG4]/103923201 [DSG2] + DSC1 --- the complex of PKP3/PKP1/PKP2 + DSP + JUP
- the complex of 103923154 [DSG4]/103923201 [DSG2] + DSC1 -> GJA1; SCN3B group (SCN3B, SCN2B, SCN4B, SCN5A, 103915646 [SCN5A]) (indirect effect)
- the complex of PKP3/PKP1/PKP2 + DSP + JUP --- KRT23 group (KRT23, DES, VIM, 103921624 [KRT1], 103923818 [KRT2], 103923826 [KRT2])
- JUP -| CTNNB1
- DCHS2/DCHS1 --- FAT4/103921967 [FAT4]
- FAT4/103921967 [FAT4] --- AMOTL2/AMOTL1; the complex of MPDZ + PALS1; ATN1/RERE
- CELSR3/CELSR1 --- the complex of CELSR3/CELSR1 + VANGL1
- FAT2/FAT1/FAT3 --- ATN1/RERE; ABI2 group (ABI2, NCKAP1, CYFIP1, CYFIP2, WASF1); EVL/ENAH
- VANGL1 -> PRICKLE1/PRICKLE2
- WNT5B group (WNT5B, WNT5A, WNT11, 103919182 [WNT11]) -> the complex of CELSR3/CELSR1 + FZD10 group
- the complex of CELSR3/CELSR1 + FZD10 group -> the complex of DVL1/DVL3 + ANKRD6
- the complex of DVL1/DVL3 + ANKRD6 -> DAAM2/DAAM1
- the complex of DVL1/DVL3 + ANKRD6 -> RAC1/RAC2/RAC3 (indirect effect)
- DAAM2/DAAM1 -+- RHOA
- RHOA -> MAPK8/MAPK9/MAPK10 (indirect effect)
- RAC1/RAC2/RAC3 -> MAPK8/MAPK9/MAPK10 (indirect effect)

Genes
- WNT2 (103917006): protein Wnt-2 [K00182]
- WNT2B (103923556): protein Wnt-2b [K00182]
- WNT3 (103920628): proto-oncogene Wnt-3 [K00312]
- WNT3A (103924707): protein Wnt-3a [K00312]
- 103921994: wingless-type MMTV integration site family, member 4 [K00408]
- 103922005: wingless-type MMTV integration site family, member 4 [K00408]
- WNT4 (103925406): protein Wnt-4 [K00408]
- WNT5B (103924369): LOW QUALITY PROTEIN: protein Wnt-5b [K00444]
- WNT5A (103925486): protein Wnt-5a [K00444]
- WNT6 (103917663): protein Wnt-6 [K00445]
- WNT7B (103916628): protein Wnt-7b isoform X1 [K00572]
- WNT7A (103924109): protein Wnt-7a [K00572]
- WNT8B (103915555): LOW QUALITY PROTEIN: protein Wnt-8b [K00714]
- WNT8A (103915763): protein Wnt-8a [K00714]
- WNT9B (103920640): protein Wnt-9b [K01064]
- WNT9A (103924706): protein Wnt-9a [K01064]
- WNT10A (103917681): protein Wnt-10a [K01357]
- WNT11 (103915171): protein Wnt-11 [K01384]
- 103919182: wingless-type MMTV integration site family, member 11 [K01384]
- WNT16 (103923858): protein Wnt-16 [K01558]
- APC (103914450): LOW QUALITY PROTEIN: adenomatous polyposis coli protein [K02085]
- CTNNB1 (103914490): catenin beta-1 [K02105]
- AXIN1 (103917539): axin-1 isoform X1 [K02157]
- FZD2 (103921923): frizzled-2 [K02235]
- FZD3 (103913242): frizzled-3 [K02329]
- DVL1 (103917945): segment polarity protein dishevelled homolog DVL-1 [K02353]
- DVL3 (103922964): segment polarity protein dishevelled homolog DVL-3 [K02353]
- FZD4 (103916462): frizzled-4 [K02354]
- FZD5 (103924432): LOW QUALITY PROTEIN: frizzled-5 [K02375]
- FZD6 (103916142): LOW QUALITY PROTEIN: frizzled-6 [K02376]
- FZD1 (103922446): frizzled-1 [K02432]
- FZD7 (103924411): frizzled-7 [K02432]
- NFKB1 (103919520): nuclear factor NF-kappa-B p105 subunit [K02580]
- TCF7 (103915850): transcription factor 7 [K02620]
- HRAS (103916453): GTPase HRas [K02833]
- FZD10 (103914342): frizzled-10 [K02842]
- FZD9 (103916618): frizzled-9 [K02842]
- LRP6 (103914384): low-density lipoprotein receptor-related protein 6 isoform X1 [K03068]
- LRP5 (103919835): low-density lipoprotein receptor-related protein 5 [K03068]
- GSK3B (103922243): glycogen synthase kinase-3 beta [K03083; EC 2.7.11.26]
- EGFR (103914859): epidermal growth factor receptor [K04361; EC 2.7.10.1]
- FGFR1 (103912362): fibroblast growth factor receptor 1 [K04362; EC 2.7.10.1]
- PDGFRA (103926287): platelet-derived growth factor receptor alpha [K04363; EC 2.7.10.1]
- RAF1 (103915210): RAF proto-oncogene serine/threonine-protein kinase isoform X1 [K04366; EC 2.7.11.1]
- MAP2K1 (103914812): dual specificity mitogen-activated protein kinase kinase 1 [K04368; EC 2.7.12.2]
- MAP2K2 (103916484): dual specificity mitogen-activated protein kinase kinase 2 [K04369; EC 2.7.12.2]
- MAPK1 (103922585): LOW QUALITY PROTEIN: mitogen-activated protein kinase 1 [K04371; EC 2.7.11.24]
- AXIN2 (103916718): axin 2 [K04385]
- RAC1 (103913498): ras-related C3 botulinum toxin substrate 1 [K04392]
- CDC42 (103925407): cell division control protein 42 homolog isoform X1 [K04393]
- STK3 (103917315): serine/threonine-protein kinase 3 [K04412]
- TAOK1 (103917546): serine/threonine-protein kinase TAO1 [K04429; EC 2.7.11.1]
- TAOK3 (103922643): serine/threonine-protein kinase TAO3 [K04429; EC 2.7.11.1]
- MAP2K3 (103918788): dual specificity mitogen-activated protein kinase kinase 3 [K04432; EC 2.7.12.2]
- MAPK8 (103913739): mitogen-activated protein kinase 8 isoform X1 [K04440; EC 2.7.11.24]
- MAPK9 (103915758): mitogen-activated protein kinase 9 isoform X1 [K04440; EC 2.7.11.24]
- MAPK10 (103918603): mitogen-activated protein kinase 10 isoform X1 [K04440; EC 2.7.11.24]
- MAPK12 (103923636): mitogen-activated protein kinase 12 [K04441; EC 2.7.11.24]
- MAPK11 (103923637): mitogen-activated protein kinase 11 [K04441; EC 2.7.11.24]
- MAPK13 (103925940): mitogen-activated protein kinase 13 [K04441; EC 2.7.11.24]
- MAPK14 (103925963): mitogen-activated protein kinase 14 [K04441; EC 2.7.11.24]
- CHUK (103924297): inhibitor of nuclear factor kappa-B kinase subunit alpha [K04467; EC 2.7.11.10]
- TCF7L2 (103918670): transcription factor 7-like 2 [K04491]
- LEF1 (103919538): LOW QUALITY PROTEIN: lymphoid enhancer-binding factor 1 [K04492]
- EP300 (103915110): histone acetyltransferase p300 [K04498; EC 2.3.1.48]
- CREBBP (103917529): CREB-binding protein [K04498; EC 2.3.1.48]
- PSEN1 (103912788): presenilin-1 [K04505; EC 3.4.23.-]
- VANGL1 (103921414): vang-like [K04510]
- PRICKLE1 (103919993): prickle [K04511]
- PRICKLE2 (103921509): prickle [K04511]
- DAAM2 (103922870): dishevelled associated activator of morphogenesis [K04512]
- DAAM1 (103924252): dishevelled associated activator of morphogenesis [K04512]
- RHOA (103925495): transforming protein RhoA [K04513]
- ROCK1 (103923171): rho-associated protein kinase 1 [K04514; EC 2.7.11.39]
- PSEN2 (103925007): presenilin-2 isoform X1 [K04522; EC 3.4.23.-]
- CELSR1 (103917277): cadherin EGF LAG seven-pass G-type receptor 1 [K04600]
- CELSR3 (103915492): LOW QUALITY PROTEIN: cadherin EGF LAG seven-pass G-type receptor 3 [K04602]
- NFKBIA (103912947): NF-kappa-B inhibitor alpha [K04734]
- SCN5A (103915628): voltage-gated sodium channel type V alpha [K04838]
- 103915646: voltage-gated sodium channel type V alpha [K04838]
- SCN2B (103921533): voltage-gated sodium channel type II beta [K04846]
- SCN3B (103924813): voltage-gated sodium channel type III beta [K04847]
- SCN4B (103921563): voltage-gated sodium channel type IV beta [K04848]
- IGF1R (103914830): insulin-like growth factor 1 receptor [K05087; EC 2.7.10.1]
- PDGFRB (103915745): platelet-derived growth factor receptor beta [K05089; EC 2.7.10.1]
- FLT4 (103915749): vascular endothelial growth factor receptor 3 [K05097; EC 2.7.10.1]
- KDR (103926348): LOW QUALITY PROTEIN: vascular endothelial growth factor receptor 2 [K05098; EC 2.7.10.1]
- MET (103916977): hepatocyte growth factor receptor [K05099; EC 2.7.10.1]
- RYK (103915962): tyrosine-protein kinase RYK [K05128; EC 2.7.10.1]
- GABRA1 (103912262): gamma-aminobutyric acid receptor subunit alpha [K05175]
- GABRA6 (103912322): gamma-aminobutyric acid receptor subunit alpha [K05175]
- GABRA5 (103916676): gamma-aminobutyric acid receptor subunit alpha [K05175]
- GABRA3 (103923318): gamma-aminobutyric acid receptor subunit alpha [K05175]
- GABRA2 (103926303): gamma-aminobutyric acid receptor subunit alpha [K05175]
- GABRA4 (103926364): gamma-aminobutyric acid receptor subunit alpha [K05175]
- GABRB2 (103912261): gamma-aminobutyric acid receptor subunit beta [K05181]
- GABRB3 (103916662): gamma-aminobutyric acid receptor subunit beta [K05181]
- GABRB1 (103926302): gamma-aminobutyric acid receptor subunit beta [K05181]
- GABRD (103917924): gamma-aminobutyric acid receptor subunit delta [K05184]
- GABRE (103923319): gamma-aminobutyric acid receptor subunit epsilon [K05185]
- GABRG2 (103912263): gamma-aminobutyric acid receptor subunit gamma [K05186]
- 103923061: gamma-aminobutyric acid receptor subunit gamma [K05186]
- GABRG1 (103926365): gamma-aminobutyric acid receptor subunit gamma [K05186]
- 103916286: gamma-aminobutyric acid receptor subunit pi [K05189]
- GABRP (103921963): gamma-aminobutyric acid receptor subunit pi [K05189]
- GABRR3 (103916841): gamma-aminobutyric acid receptor subunit rho [K05190]
- GABRR2 (103924557): gamma-aminobutyric acid receptor subunit rho [K05190]
- GABRR1 (103924558): gamma-aminobutyric acid receptor subunit rho [K05190]
- GABRQ (103923317): gamma-aminobutyric acid receptor subunit theta [K05192]
- ATN1 (103921920): atrophin-1 (dentatorubral-pallidoluysian atrophy protein) [K05626]
- RERE (103918030): LOW QUALITY PROTEIN: arginine-glutamic acid dipeptide repeats protein [K05628]
- CTNND1 (103914417): LOW QUALITY PROTEIN: catenin delta-1 [K05690]
- CTNNA3 (103918493): catenin alpha-3 [K05691]
- CTNNA1 (103921956): catenin alpha-1 [K05691]
- CTNNA2 (103923501): catenin alpha-2 isoform X1 [K05691]
- ACTB (103913542): actin, cytoplasmic 1 [K05692]
- ACTN1 (103918284): alpha-actinin-1 isoform X1 [K05699]
- VCL (103915612): vinculin [K05700]
- TJP1 (103914850): tight junction protein ZO-1 isoform X1 [K05701]
- AFDN (103921260): afadin [K05702]
- PTK2 (103920642): focal adhesion kinase 1 isoform X1 [K05725; EC 2.7.10.2]
- VAV2 (103915343): guanine nucleotide exchange factor VAV2 [K05730]
- VAV3 (103917112): guanine nucleotide exchange factor VAV3 [K05730]
- ARHGAP35 (103922246): rho GTPase-activating protein 35 [K05732]
- ENAH (103925016): protein enabled homolog isoform X1 [K05746]
- CYFIP1 (103923041): cytoplasmic FMR1-interacting protein 1 [K05749]
- CYFIP2 (103924911): cytoplasmic FMR1-interacting protein 2 isoform X1 [K05749]
- NCKAP1 (103921671): nck-associated protein 1 [K05750]
- ABI2 (103923738): abl interactor 2 isoform X1 [K05751]
- WASF1 (103918994): wiskott-Aldrich syndrome protein family member 1 [K05753]
- ARPC5 (103917495): actin-related protein 2/3 complex subunit 5 [K05754]
- ARPC3 (103914553): actin-related protein 2/3 complex subunit 3 [K05756]
- ARPC1A (103914104): actin-related protein 2/3 complex subunit 1A [K05757]
- ARPC1B (103918799): actin-related protein 2/3 complex subunit 1B [K05757]
- ARPC2 (103914267): actin-related protein 2/3 complex subunit 2 [K05758]
- PALS1 (103914349): MAGUK p55 subfamily member 5 [K06091]
- MPDZ (103920418): multiple PDZ domain protein [K06095]
- AMOTL2 (103915963): angiomotin like [K06104]
- AMOTL1 (103926065): angiomotin like [K06104]
- NCSTN (103915876): nicastrin [K06171]
- APH1A (103926012): gamma-secretase subunit APH-1 [K06172]
- PPP1CB (103914295): serine/threonine-protein phosphatase PP1-beta catalytic subunit [K06269; EC 3.1.3.16]
- PPP1CC (103914541): serine/threonine-protein phosphatase PP1-gamma catalytic subunit [K06269; EC 3.1.3.16]
- CDH5 (103913716): cadherin-5 [K06533]
- YWHAE (103924838): 14-3-3 protein epsilon [K06630]
- MOB1B (103916968): MOB kinase activator 1 [K06685]
- MOB1A (103917171): MOB kinase activator 1 [K06685]
- ADAM10 (103914880): disintegrin and metalloproteinase domain-containing protein 10 [K06704; EC 3.4.24.81]
- CDH2 (103923203): cadherin-2 [K06736]
- CDH4 (103919377): cadherin 4, type 1, R-cadherin [K06797]
- CDH7 (103925643): cadherin 7, type 2 [K06799]
- CDH8 (103913714): cadherin 8, type 2 [K06800]
- CDH10 (103919213): cadherin 10, type 2, T2-cadherin [K06802]
- CDH11 (103913715): cadherin 11, type 2, OB-cadherin [K06803]
- CDH12 (103917392): cadherin 12, type 2, N-cadherin 2 [K06804]
- CDH18 (103914926): cadherin 18, type 2 [K06805]
- CDH19 (103917765): cadherin 19, type 2 [K06806]
- CDH20 (103919219): cadherin 20, type 2 [K06807]
- CDH13 (103923873): cadherin 13, H-cadherin [K06808]
- CDH17 (103917329): cadherin 17, LI cadherin [K06811]
- CDH22 (103921877): cadherin 22 [K06812]
- CDH23 (103918600): cadherin 23 [K06813]
- IKBKB (103920554): inhibitor of nuclear factor kappa-B kinase subunit beta [K07209; EC 2.7.11.10]
- GJA1 (103918349): gap junction alpha-1 protein [K07372]
- 103923201: desmoglein 2 [K07597]
- 103923154: desmoglein 4 [K07599]
- DSC1 (103923202): desmocollin 2 [K07601]
- 103921624: keratin, type I cytoskeletal 14 [K07604]
- KRT23 (103921629): LOW QUALITY PROTEIN: keratin, type I cytoskeletal 23 [K07604]
- 103923818: LOW QUALITY PROTEIN: keratin, type II cytoskeletal 3-like [K07605]
- 103923826: keratin, type II cytoskeletal 5-like [K07605]
- VIM (103922460): vimentin [K07606]
- DES (103920507): desmin [K07610]
- KRAS (103924322): GTPase KRas isoform X1 [K07827]
- NRAS (103923578): GTPase NRas [K07828]
- RRAS2 (103923806): ras-related protein R-Ras2 [K07830]
- MRAS (103919617): ras-related protein M-Ras [K07831]
- RAC2 (103924148): ras-related C3 botulinum toxin substrate 2 [K07860]
- RAC3 (103917419): ras-related C3 botulinum toxin substrate 3 [K07861]
- LATS1 (103917032): serine/threonine-protein kinase LATS1 [K08791; EC 2.7.11.1]
- LATS2 (103920113): serine/threonine-protein kinase LATS2 [K08791; EC 2.7.11.1]
- CSNK1A1 (103912245): casein kinase I isoform alpha isoform X1 [K08957; EC 2.7.11.1]
- 103914426: transcriptional enhancer factor TEF-5-like [K09448]
- TEAD4 (103921840): transcriptional enhancer factor TEF-3 isoform X1 [K09448]
- TEAD1 (103925725): LOW QUALITY PROTEIN: transcriptional enhancer factor TEF-1 [K09448]
- JUP (103919500): junction plakoglobin [K10056]
- MYO1E (103914877): unconventional myosin-Ie [K10356]
- 103921157: LOW QUALITY PROTEIN: unconventional myosin-If-like [K10356]
- MYO1D (103921926): unconventional myosin-Id [K10356]
- MYO1C (103924839): unconventional myosin-Ic isoform X1 [K10356]
- MYO1A (103925448): unconventional myosin-Ia [K10356]
- MYO1B (103925470): unconventional myosin-Ib isoform X1 [K10356]
- MYO1H (103925653): unconventional myosin-Ih [K10356]
- MYO7A (103915164): unconventional myosin-VIIa [K10359]
- FMN1 (103914357): formin 1 [K10367]
- DSP (103919023): desmoplakin [K10381]
- PKP1 (103913805): plakophilin 1 [K10387]
- PKP2 (103924392): plakophilin 2 [K12642]
- ERBIN (103919718): erbb2-interacting protein [K12796]
- YWHAZ (103916129): 14-3-3 protein beta/theta/zeta [K16197]
- YWHAB (103919241): 14-3-3 protein beta/theta/zeta [K16197]
- YWHAQ (103924042): 14-3-3 protein beta/theta/zeta [K16197]
- YWHAG (103912887): 14-3-3 protein gamma [K16198]
- YWHAH (103922678): 14-3-3 protein eta [K16198]
- PCDHAC1 (103925592): protocadherin alpha [K16493]
- 103925593: protocadherin alpha [K16493]
- 103925595: protocadherin beta-15-like [K16494]
- 103921969: protocadherin gamma subfamily C [K16497]
- PCDH7 (103914708): protocadherin-7 [K16498]
- PCDH20 (103916247): protocadherin-20 [K16498]
- PCDH9 (103916525): LOW QUALITY PROTEIN: protocadherin-9 [K16498]
- PCDH11X (103919166): protocadherin-11 X-linked [K16498]
- PCDH1 (103921972): protocadherin-1 [K16498]
- PCDH8 (103915926): protocadherin 12/17/18, delta 2 [K16499]
- PCDH17 (103916242): protocadherin 12/17/18, delta 2 [K16499]
- PCDH18 (103920907): protocadherin 12/17/18, delta 2 [K16499]
- 103921602: protocadherin 12/17/18, delta 2 [K16499]
- PCDH12 (103921949): protocadherin 12/17/18, delta 2 [K16499]
- PCDH19 (103923957): protocadherin 12/17/18, delta 2 [K16499, K28837]
- 103924270: protocadherin-15 [K16500]
- FAT2 (103915812): protocadherin Fat 1/3 [K16506]
- FAT1 (103922512): protocadherin Fat 1/3 [K16506]
- FAT3 (103926058): protocadherin Fat 1/3 [K16506]
- DCHS2 (103921817): protocadherin-16/23 [K16507]
- DCHS1 (103924870): protocadherin-16/23 [K16507]
- 103921967: protocadherin Fat 4 [K16669]
- FAT4 (103926143): protocadherin Fat 4 [K16669]
- WTIP (103913771): LIM domain-containing protein [K16682]
- LIMD1 (103923075): LIM domain-containing protein [K16682]
- WWC1 (103912267): protein KIBRA [K16685]
- SAV1 (103915991): scaffold protein salvador [K16686]
- YAP1 (103918924): transcriptional coactivator YAP1 [K16687]
- WWTR1 (103925314): WW domain-containing transcription regulator protein 1 [K16820]
- ACTR2 (103917830): actin-related protein 2 [K17260]
- ROCK2 (103924034): LOW QUALITY PROTEIN: rho-associated protein kinase 2 [K17388; EC 2.7.11.39]
- ACTR3B (103915636): actin-related protein 3B [K18584]
- 103918500: actin-related protein 3 [K18584]
- SHOC2 (103918577): leucine-rich repeat protein SHOC2 [K19613]
- ANKRD6 (103924553): ankyrin repeat domain-containing protein 6 [K21435]
- USH1C (103920769): harmonin [K21877]
- USH1G (103916697): Usher syndrome type-1G protein [K21878]
- TMC2 (103914551): transmembrane channel-like protein 2 [K21988]
- TMC6 (103917456): LOW QUALITY PROTEIN: transmembrane channel-like protein 6 [K21988]
- TMC5 (103917592): transmembrane channel-like protein 5 [K21988]
- TMC7 (103917640): LOW QUALITY PROTEIN: transmembrane channel-like protein 7 [K21988]
- TMC1 (103920436): transmembrane channel-like protein 1 [K21988]
- TMC3 (103922775): transmembrane channel-like protein 3 [K21988]
- CDH26 (103919376): cadherin 26 [K22658]
- LIMA1 (103914611): LIM domain and actin-binding protein 1 [K23026]
- EVL (103920401): Ena/VASP-like protein [K23487]
- CTNND2 (103917808): catenin delta-2 [K23491]
- CIB2 (103922030): calcium and integrin-binding family member 2 [K23837]
- LHFPL6 (103913438): lipoma HMGIC fusion partner [K23893]
- LHFPL2 (103919708): lipoma HMGIC fusion partner-like 2 protein [K23893]
- LHFPL5 (103925943): tetraspan membrane protein of hair cell stereocilia [K23893]
- TMIE (103924731): transmembrane inner ear expressed protein [K23907]
- PKP3 (103925345): plakophilin 3 [K28841]
